Glycine, serine and threonine metabolism - Neorickettsia risticii
KEGG pathway nri00260
Organism: Neorickettsia risticii (Prokaryotes > Bacteria > Alphaproteobacteria > Neorickettsia)
The steps and any description are KEGG's general ones. This genome's genes are matched to them by orthology.
Class: Metabolism > Amino acid metabolism

Serine is derived from 3-phospho-D-glycerate, an intermediate of glycolysis, and glycine is derived from serine. Threonine is an essential amino acid, which animals cannot synthesize. In bacteria and plants, threonine is derived from aspartate.

## Reactions
4-Phospho-L-aspartate => L-Aspartate 4-semialdehyde. L-Aspartate 4-semialdehyde + Orthophosphate + NADP+ <=> 4-Phospho-L-aspartate + NADPH + H+ (R02291, EC 1.2.1.11). Catalysed by aspartate-semialdehyde dehydrogenase: asd (NRI_0251).
Glycine <=> L-Serine. 5,10-Methylenetetrahydrofolate + Glycine + H2O <=> Tetrahydrofolate + L-Serine (R00945, EC 2.1.2.1). Catalysed by glycine hydroxymethyltransferase: glyA (NRI_0210).
Dihydrolipoylprotein => Lipoylprotein. Dihydrolipoylprotein + NAD+ <=> Lipoylprotein + NADH + H+ (R03815, EC 1.8.1.4). Catalysed by dihydrolipoyl dehydrogenase: lpdA-1 (NRI_0438), lpdA-2 (NRI_0648).
Glycine => 5-Aminolevulinate. Succinyl-CoA + Glycine <=> 5-Aminolevulinate + CoA + CO2 (R00830, EC 2.3.1.37). Catalysed by 5-aminolevulinate synthase: hemA (NRI_0797).
L-Serine => Phosphatidylserine. CDP-diacylglycerol + L-Serine <=> CMP + Phosphatidylserine (R01800, EC 2.7.8.8). Catalysed by CDP-diacylglycerol---serine O-phosphatidyltransferase: NRI_0238.
2-Phospho-D-glycerate <=> 3-Phospho-D-glycerate (R01518, EC 5.4.2.12). Catalysed by 2,3-bisphosphoglycerate-independent phosphoglycerate mutase: gpmI (NRI_0858).
